Isoleucine, leucine, valine biosynthesis in Halomicroarcula marina DT1

Genome GCF_024218775.1 (Euryarchaeota); 10 of 11 orthologous groups present.

- IlvA, Threonine deaminase (COG1171; EC 4.3.1.19): NJQ44_RS00150 (WP_254272662.1, 403 aa), NJQ44_RS07845 (WP_254274130.1, 344 aa), NJQ44_RS17745 (WP_254274549.1, 416 aa)
- IlvB, Acetolactate synthase large subunit (COG0028; EC 2.2.1.6): NJQ44_RS11215 (WP_254271442.1, 589 aa)
- IlvH, Acetolactate synthase small subunit (COG0440; EC 2.2.1.6): NJQ44_RS11210 (WP_254271441.1, 195 aa)
- IlvC, Ketol-acid reductoisomerase (COG0059; EC 1.1.1.86): NJQ44_RS11205 (WP_254271440.1, 344 aa)
- IlvD, Dihydroxyacid dehydratase (COG0129; EC 4.2.1.9): NJQ44_RS14155 (WP_254272000.1, 580 aa)
- LeuA, Isopropylmalate synthase (COG0119; EC 2.3.3.13): NJQ44_RS05025 (WP_254273588.1, 514 aa), NJQ44_RS11220 (WP_254274334.1, 415 aa)
- LeuC, 3-isopropylmalate dehydratase large subunit (COG0065; EC 4.2.1.33): NJQ44_RS11195 (WP_254271438.1, 473 aa)
- LeuD, 3-isopropylmalate dehydratase small subunit (COG0066; EC 4.2.1.33): NJQ44_RS11190 (WP_254271437.1, 214 aa)
- IlvE, Branched-chain amino acid aminotransferase (COG0115; EC 2.6.1.42): NJQ44_RS06765 (WP_254273922.1, 290 aa), NJQ44_RS16915 (WP_254272507.1, 312 aa)
- AspB, Alanine aminotransferase (COG0436; EC 2.6.1.2): NJQ44_RS06690 (WP_254273908.1, 372 aa), NJQ44_RS07145 (WP_254273997.1, 373 aa), NJQ44_RS12705 (WP_254271720.1, 381 aa), NJQ44_RS12810 (WP_254271740.1, 386 aa)
Not found in this genome: TyrB (COG1448)
